Organism: Eucalyptus grandis
Source: MapMan bin assignment (PLAZA 5.0)

Sulphurylase (1):
LOC104448196

Synthase complex (2):
LOC104449797, LOC104421443

MapMan bin: Coenzyme metabolism > molybdenum cofactor biosynthesis > molybdopterin biosynthesis
Identifier: 7.1.2
Parent bin: Coenzyme metabolism > molybdenum cofactor biosynthesis
Child terms with annotated genes: Coenzyme metabolism > molybdenum cofactor biosynthesis > molybdopterin biosynthesis > sulphurylase (CNX5) (1); Coenzyme metabolism > molybdenum cofactor biosynthesis > molybdopterin biosynthesis > molybdopterin synthase complex (2)
